Protoporphyrin-IX biosynthesis in Leishmania infantum

Class: Porphyrin-containing compound metabolism. Proteins placed by automatic annotation (unreviewed entries).

Sub-pathway: protoporphyrinogen-IX from coproporphyrinogen-III (O2 route)
Step 1 of 1: coproporphyrinogen oxidase (EC 1.3.3.3). Genes: LINJ_06_1330 (A4HT18)
  coproporphyrinogen III + O2 + 2 H(+) = protoporphyrinogen IX + 2 CO2 + 2 H2O [RHEA:18257]

Not placed at a step:
Other members. Genes: LINJ_03_0660 (A4HRV6)
